Pathway: Limonene and pinene degradation - Sulfitobacter dubius
KEGG pathway sdub00903
Organism: Sulfitobacter dubius (Prokaryotes > Bacteria > Alphaproteobacteria > Sulfitobacter)
The steps and any description are KEGG's general ones. This genome's genes are matched to them by orthology.
Only part of this genome's gene assignments is listed here.
Class: Metabolism > Metabolism of terpenoids and polyketides

[Reactions]
  Perillyl aldehyde => Perillic acid. Perillyl aldehyde + H2O + NAD+ <=> Perillic acid + NADH + H+ (R06366, EC 1.2.1.3). Catalysed by aldehyde dehydrogenase (NAD+): R1T39_04330, R1T39_12460, R1T39_17790.
